Organism: Listeria monocytogenes 10403S
Source: 10403s_RastCyc 1.0.2.1
This pathway was predicted computationally in this organism.

Reaction steps:
1. 5,10-methylenetetrahydrofolate + 2 reduced ferredoxin [iron-sulfur] cluster + 2 H+ => 5-methyl-tetrahydrofolate + 2 oxidized ferredoxin [iron-sulfur] cluster (EC 1.5.7.1)
   enzyme: 5,10-methylenetetrahydrofolate reductase (EC 1.5.1.20) / Homolog of homocysteine-binding domain, encoded by LMRG_01289
   follows step 8
2. NAD+ + glycine + tetrahydrofolate => H+ + 5,10-methylenetetrahydrofolate + ammonia + CO2 + NADH (EC 1.4.1.27)
   enzyme: gcv system, encoded by LMRG_00517; evidence: computational, PMID 15189570
   follows step 4
3. 5,10-methylenetetrahydrofolate + H+ + NADH => 5-methyl-tetrahydrofolate + NAD+ (EC 1.5.1.20)
   enzyme: 5,10-methylenetetrahydrofolate reductase (EC 1.5.1.20) / Homolog of homocysteine-binding domain, encoded by LMRG_01289
   follows step 8
4. H+ + dimethyl sulfide + 5-methyl-tetrahydrofolate => tetrahydrofolate + trimethyl sulfonium (EC 2.1.1.19)
   no enzyme is linked to this step in the database
   follows step 1
5. L-homocysteine + 5-methyl-tetrahydrofolate => L-methionine + tetrahydrofolate (EC 2.1.1.13)
   no enzyme is linked to this step in the database
   follows step 1, 3
6. ATP + formate + tetrahydrofolate <=> ADP + phosphate + 10-formyl-tetrahydrofolate (EC 6.3.4.3)
   enzyme: Formate--tetrahydrofolate ligase (EC 6.3.4.3), encoded by LMRG_01023
   follows step 4
7. H2O + 10-formyl-tetrahydrofolate => H+ + tetrahydrofolate + formate (EC 3.5.1.10)
   no enzyme is linked to this step in the database
8. L-serine + tetrahydrofolate <=> 5,10-methylenetetrahydrofolate + glycine + H2O (EC 2.1.2.1)
   enzyme: Serine hydroxymethyltransferase (EC 2.1.2.1), encoded by LMRG_01708
   follows step 4
9. 5,10-methylenetetrahydrofolate + NAD+ => 5,10-methenyltetrahydrofolate + NADH (EC 1.5.1.15)
   enzyme: Methylenetetrahydrofolate dehydrogenase (NADP+) (EC 1.5.1.5) / Methenyltetrahydrofolate cyclohydrolase (EC 3.5.4.9), encoded by LMRG_00810; evidence: computational, PMID 15189570
10. 5,10-methylenetetrahydrofolate + NADP+ <=> NADPH + 5,10-methenyltetrahydrofolate (EC 1.5.1.5)
   enzyme: Methylenetetrahydrofolate dehydrogenase (NADP+) (EC 1.5.1.5) / Methenyltetrahydrofolate cyclohydrolase (EC 3.5.4.9), encoded by LMRG_00810
   follows step 8
11. H+ + 10-formyl-tetrahydrofolate <=> H2O + 5,10-methenyltetrahydrofolate (EC 3.5.4.9)
   enzyme: Methylenetetrahydrofolate dehydrogenase (NADP+) (EC 1.5.1.5) / Methenyltetrahydrofolate cyclohydrolase (EC 3.5.4.9), encoded by LMRG_00810
   follows step 6
12. 5,10-methenyltetrahydrofolate + ADP + phosphate <=> 5-formyl-tetrahydrofolate + ATP (EC 6.3.3.2)
   enzyme: 5-formyltetrahydrofolate cyclo-ligase (EC 6.3.3.2), encoded by LMRG_00786
   follows step 9, 10

Genes (6): LMRG_01289, LMRG_00517, LMRG_01023, LMRG_01708, LMRG_00810, LMRG_00786

The pathway described above is: folate transformations I

Identifier: PWY-2201
Pathway class: Folate Transformations
Linked pathways: tetrahydrofolate -> superpathway of tetrahydrofolate biosynthesis and salvage
Evidence: computational
